L-lysine biosynthesis via DAP pathway in Deinococcus yavapaiensis KR-236

Class: Amino-acid biosynthesis. Proteins placed by automatic annotation (unreviewed entries).

Sub-pathway: (S)-tetrahydrodipicolinate from L-aspartate
Step 1 of 4: aspartate kinase (EC 2.7.2.4). Genes: DES52_11058 (A0A318SKH2)
  L-aspartate + ATP = 4-phospho-L-aspartate + ADP [RHEA:23776]
Step 2 of 4: aspartate-semialdehyde dehydrogenase (EC 1.2.1.11). Genes: asd (DES52_10830, A0A318S8Z8)
  L-aspartate 4-semialdehyde + phosphate + NADP(+) = 4-phospho-L-aspartate + NADPH + H(+) [RHEA:24284]
Step 3 of 4: 4-hydroxy-tetrahydrodipicolinate synthase (EC 4.3.3.7). Genes: dapA (DES52_10845, A0A318SHS5)
  L-aspartate 4-semialdehyde + pyruvate = (2S,4S)-4-hydroxy-2,3,4,5-tetrahydrodipicolinate + H2O + H(+) [RHEA:34171]

Sub-pathway: L-lysine from DL-2,6-diaminopimelate
Step 1 of 1: diaminopimelate decarboxylase (EC 4.1.1.20). Genes: lysA (DES52_101290, A0A318STC1)
  meso-2,6-diaminopimelate + H(+) = L-lysine + CO2 [RHEA:15101]
